Rathayibacter toxicus SA08-08
=============================

Carbohydrate-active enzymes of this genome, by CAZy family (locus or protein name [GenBank protein]).
Taxonomy ID: 145458
Lineage: cellular organisms; Bacteria; Bacillati; Actinomycetota; Actinomycetes; Micrococcales; Microbacteriaceae; Rathayibacter
Glycoside Hydrolases (GH) in 13 proteins; GlycosylTransferases (GT) in 42 proteins; Polysaccharide Lyases (PL) in 1 proteins; Carbohydrate Esterases (CE) in 2 proteins; Carbohydrate-Binding Modules (CBM) in 2 proteins

GH1
  E2R38_09400 [QWL39334.1]
GH13
  E2R38_05985 [QWL38736.1]
  E2R38_05180 (TreY) [QWL38606.1]
  E2R38_07770 [QWL39758.1]
  E2R38_01630 [QWL37990.1]
GH15
  E2R38_07645 [QWL39020.1]
GH28
  E2R38_01230 [QWL37922.1]
GH38
  E2R38_03050 [QWL38238.1]
GH39
  E2R38_09845 [QWL39412.1]
GH65
  E2R38_00645 [QWL37825.1]
GHnc
  E2R38_01615 [QWL37988.1]
GT1
  E2R38_00810 [QWL37851.1]
GT2
  E2R38_01505 [QWL37973.1]
  E2R38_02630 [QWL38159.1]
  E2R38_00235 [QWL37750.1]
  E2R38_02640 [QWL38161.1]
  E2R38_06380 [QWL39732.1]
  E2R38_03610 [QWL38334.1]
GT4
  E2R38_03600 [QWL38332.1]
  E2R38_04215 [QWL38441.1]
  E2R38_02695 [QWL38171.1]
  E2R38_06410 [QWL39733.1]
  E2R38_05115 (GlgA) [QWL38594.1]
  E2R38_08255 [QWL39127.1]
  E2R38_00830 [QWL37854.1]
  E2R38_02680 [QWL38168.1]
  E2R38_00805 [QWL37850.1]
  E2R38_02610 [QWL39662.1]
  E2R38_03595 [QWL38331.1]
  E2R38_03615 [QWL38335.1]
  E2R38_04110 [QWL38421.1]
  E2R38_02655 [QWL38163.1]
  E2R38_05140 [QWL38599.1]
  E2R38_03575 [QWL38327.1]
  E2R38_02675 [QWL38167.1]
  E2R38_01865 [QWL38030.1]
  E2R38_01360 [QWL37947.1]
  E2R38_07480 [QWL39754.1]
GT9
  E2R38_07510 [QWL38994.1]
  E2R38_07460 [QWL38987.1]
  E2R38_07470 [QWL38988.1]
GT20
  E2R38_07620 [QWL39016.1]
GT28
  E2R38_06740 [QWL38859.1]
GT39
  E2R38_08120 [QWL39102.1]
GT51
  E2R38_04020 [QWL38404.1]
  E2R38_01370 [QWL37949.1]
  E2R38_01920 [QWL38040.1]
GT119
  E2R38_06745 (FtsW) [QWL38860.1]
  E2R38_00105 [QWL37729.1]
GTnc
  E2R38_07475 [QWL38989.1]
  E2R38_01800 [QWL38018.1]
  E2R38_02725 [QWL38176.1]
  E2R38_07530 [QWL38998.1]
PL1
  E2R38_01425 (fragment) [QWL37958.1]
CE14
  E2R38_03220 (McA) [QWL39671.1]
  E2R38_03430 [QWL38302.1]
CBM48+GH13
  E2R38_05185 (TreZ) [QWL38607.1]
  E2R38_05990 (GlgB) [QWL38737.1]